L-arabinose degradation via L-arabinitol in Penicillium camemberti FM 013

Class: Carbohydrate degradation. Proteins placed by automatic annotation (unreviewed entries).

Sub-pathway: D-xylulose 5-phosphate from L-arabinose (fungal route)
Step 4 of 5: D-xylulose reductase (EC 1.1.1.9). Genes: PCAMFM013_S026g000031 (A0A0G4PPT0), PCAMFM013_S042g000055 (A0A0G4PUJ7)
  xylitol + NAD(+) = D-xylulose + NADH + H(+) [RHEA:20433]
